FMN biosynthesis in Mycobacterium palustre

Class: Cofactor biosynthesis. Proteins placed by automatic annotation (unreviewed entries).

Sub-pathway: FMN from riboflavin (ATP route)
Step 1 of 1: riboflavin kinase (EC 2.7.1.26); FAD synthase (EC 2.7.7.2). Genes: AWC19_22740 (A0A1X1YYW3)
  riboflavin + ATP = FMN + ADP + H(+) [RHEA:14357]
  FMN + ATP + H(+) = FAD + diphosphate [RHEA:17237]
